MapMan bin: Cell cycle organisation
Species: Solanum tuberosum
Database: MapMan bin assignment (PLAZA 5.0)
Identifier: 13
Child terms with annotated genes: Cell cycle organisation > cell cycle control (99); Cell cycle organisation > DNA replication (69); Cell cycle organisation > mitosis and meiosis (108); Cell cycle organisation > cytokinesis (74); Cell cycle organisation > organellar DNA replication (18); Cell cycle organisation > organelle division (35); Cell cycle organisation > germline development (16)

Cell cycle organisation > cell cycle control (99):
- LOC102578422 (cyclin-D3-1-like)
- LOC102578597 (transcription factor E2FB-like)
- LOC102578686 (uncharacterized LOC102578686)
- LOC102579077 (E2F transcription factor-like E2FE)
- LOC102579170 (cyclin-P3-1-like)
- LOC102579488 (transcription factor-like protein DPA)
- LOC102580144 (putative cyclin-A3-1)
- LOC102580187 (cyclin-dependent kinases regulatory subunit 1-like)
- LOC102580408 (F-box/LRR-repeat protein 17)
- LOC102581077 (cyclin-U4-1)
- LOC102581106 (cyclin-D4-1-like)
- LOC102581949 (G2/mitotic-specific cyclin S13-7-like)
- LOC102582575 (cell division control protein 2 homolog A-like)
- LOC102582703 (putative cyclin-D6-1)
- LOC102583298 (cyclin-U2-2)
- LOC102583668 (uncharacterized LOC102583668)
- LOC102583812 (cyclin-D3-3-like)
- LOC102583955 (putative cyclin-D6-1)
- LOC102584026 (cyclin-dependent kinase G-2)
- LOC102584140 (G2/mitotic-specific cyclin C13-1-like)
- LOC102584400 (transcription factor E2FA)
- LOC102584538 (cyclin-dependent kinase inhibitor 3)
- LOC102585701 (cyclin-D4-2-like)
- LOC102586092 (G2/mitotic-specific cyclin S13-7-like)
- LOC102586353 (G2/mitotic-specific cyclin C13-1-like)
- LOC102586594 (putative cyclin-D6-1)
- LOC102586704 (cyclin-L1-1)
- LOC102586876 (cyclin-dependent kinase inhibitor 4-like)
- LOC102586889 (cell division control protein 2 homolog C)
- LOC102586893 (cyclin-A2-4)
- LOC102587169 (cyclin-P3-1)
- LOC102587449 (cell division control protein 2 homolog D)
- LOC102587746 (cyclin-D2-1-like)
- LOC102588890 (cyclin-U4-1-like)
- LOC102589175 (transcription factor-like protein DPB)
- LOC102589493 (cyclin-dependent protein kinase inhibitor SMR3-like)
- LOC102589578 (G2/mitotic-specific cyclin C13-1-like)
- LOC102590048 (cyclin-T1-3-like)
- LOC102590325 (F-box/LRR-repeat protein 17-like)
- LOC102591380 (uncharacterized LOC102591380)
- LOC102591407 (cyclin-dependent kinase C-2-like)
- LOC102591724 (G2/mitotic-specific cyclin-2)
- LOC102591981 (cyclin-dependent kinase D-3-like)
- LOC102592069 (G2/mitotic-specific cyclin S13-7-like)
- LOC102592245 (cyclin-dependent kinase G-2-like)
- LOC102592474 (cyclin-C1-2-like)
- LOC102592569 (cyclin-dependent kinases regulatory subunit 1-like)
- LOC102593734 (retinoblastoma-related protein 1)
- LOC102593965 (transcription factor E2FB)
- LOC102594398 (transcription factor E2FC)
- LOC102596668 (cyclin-dependent kinase F-1)
- LOC102596697 (cyclin-dependent kinase inhibitor 1-like)
- LOC102596713 (uncharacterized LOC102596713)
- LOC102597602 (G2/mitotic-specific cyclin-2-like)
- LOC102597921 (uncharacterized LOC102597921)
- LOC102598115 (cyclin-L1-1-like)
- LOC102598342 (cell division control protein 2 homolog A)
- LOC102599247 (uncharacterized LOC102599247)
- LOC102600009 (cyclin-dependent protein kinase inhibitor SMR1)
- LOC102600091 (cyclin-D4-1-like)
- LOC102600355 (cyclin-T1-3-like)
- LOC102600441 (G2/mitotic-specific cyclin S13-7-like)
- LOC102603534 (cyclin-H1-1-like)
- LOC102604112 (E2F transcription factor-like E2FF)
- LOC102604868 (cyclin-A2-2-like)
- LOC102605668 (cyclin-D1-1)
- LOC107059655 (cyclin-J18-like)
- LOC107062156 (uncharacterized LOC107062156)
- PGSC0003DMG400000470
- PGSC0003DMG400006020
- PGSC0003DMG400007365
- PGSC0003DMG400007708
- PGSC0003DMG400008001
- PGSC0003DMG400011002
- PGSC0003DMG400011389
- PGSC0003DMG400012007
- PGSC0003DMG400013313
- PGSC0003DMG400018626
- PGSC0003DMG400018674
- PGSC0003DMG400018989
- PGSC0003DMG400019205
- PGSC0003DMG400021520
- PGSC0003DMG400021521
- PGSC0003DMG400023483
- PGSC0003DMG400023720
- PGSC0003DMG400024698
- PGSC0003DMG400024984
- PGSC0003DMG400025821
- PGSC0003DMG400025868
- PGSC0003DMG400026170
- PGSC0003DMG400027330
- PGSC0003DMG400029316
- PGSC0003DMG400029513
- PGSC0003DMG400030326
- PGSC0003DMG400031717
- PGSC0003DMG400041336
- PGSC0003DMG400043544
- PGSC0003DMG401000306
- PGSC0003DMG402008903

Cell cycle organisation > DNA replication (69):
- LOC102579973 (CDT1-like protein a, chloroplastic)
- LOC102598530 (uncharacterized LOC102598530)
- LOC102595186 (DNA replication complex GINS protein PSF3-like)
- LOC102584483 (origin of replication complex subunit 6)
- PGSC0003DMG401015362
- LOC102601493 (DNA replication licensing factor MCM7)
- LOC102586500 (cell division control protein 6 homolog B)
- PGSC0003DMG400019106
- LOC102601984 (CST complex subunit CTC1)
- LOC102606360 (uncharacterized LOC102606360)
- LOC102581237 (replication factor C subunit 2)
- LOC102595809 (cell division control protein 45 homolog)
- LOC102578199 (telomere repeat-binding protein 4-like)
- PGSC0003DMG400006190
- LOC102579445 (armadillo repeat-containing protein 6)
- LOC102587963 (replication protein A 32 kDa subunit B)
- PGSC0003DMG400014974
- LOC102589560 (uncharacterized LOC102589560)
- LOC102597612 (origin of replication complex subunit 4)
- PGSC0003DMG400018278
- LOC102600870 (replication protein A 14 kDa subunit B)
- LOC102580048 (replication protein A 70 kDa DNA-binding subunit A)
- LOC102590076 (uncharacterized LOC102590076)
- LOC102591958 (uncharacterized LOC102591958)
- LOC102581685 (uncharacterized LOC102581685)
- PGSC0003DMG400026817
- LOC102581524 (DNA replication complex GINS protein PSF1)
- LOC102581592 (ribonuclease H2 subunit A)
- PGSC0003DMG401012812
- LOC102603861 (uncharacterized LOC102603861)
- PGSC0003DMG400012572
- LOC102581718 (DNA polymerase epsilon subunit 2)
- LOC102588998 (mini-chromosome maintenance complex-binding protein)
- LOC102588311 (DNA polymerase alpha subunit B)
- PGSC0003DMG402029907
- LOC102589508 (DNA replication licensing factor MCM2)
- LOC102598179 (telomere repeat-binding protein 5-like)
- LOC102583378 (DNA topoisomerase 2)
- LOC102583611 (CDT1-like protein a, chloroplastic)
- LOC102596612 (DNA replication complex GINS protein SLD5)
- LOC102601593 (uncharacterized LOC102601593)
- LOC102602572 (DNA replication licensing factor MCM5)
- LOC102583627 (ribonuclease H2 subunit B)
- LOC102584896 (DNA replication licensing factor MCM4)
- LOC102590057 (replication protein A 32 kDa subunit A)
- LOC102591115 (origin of replication complex subunit 2)
- LOC102599857 (origin of replication complex subunit 5)
- LOC102604047 (cell division cycle protein 123 homolog)
- PGSC0003DMG400021171
- LOC102604816 (uncharacterized LOC102604816)
- LOC102588993 (DNA replication licensing factor MCM3 homolog 2)
- LOC102586125 (DNA topoisomerase 1-like)
- LOC102603585 (DNA polymerase epsilon subunit 3)
- PGSC0003DMG402015362
- PGSC0003DMG400012096
- LOC102606419 (DNA topoisomerase 6 subunit A)
- LOC102594563 (BRCT domain-containing protein At4g02110)
- LOC102581875 (proliferating cell nuclear antigen)
- PGSC0003DMG401029907
- PGSC0003DMG400012290
- LOC102605871 (DNA polymerase delta subunit 4-like)
- LOC102583635 (replication factor C subunit 2)
- LOC102584447 (telomere repeat-binding protein 5-like)
- LOC102596741 (DNA replication licensing factor MCM6)
- PGSC0003DMG401017076
- LOC102606244 (replication protein A 14 kDa subunit B-like)
- LOC102589752 (replication protein A 70 kDa DNA-binding subunit B)
- LOC102584827 (telomere repeat-binding protein 3)
- LOC102583513 (DNA replication complex GINS protein PSF2)

Cell cycle organisation > mitosis and meiosis (108):
- PGSC0003DMG402031076
- LOC102606244 (replication protein A 14 kDa subunit B-like)
- PGSC0003DMG400013718
- LOC102602919 (uncharacterized LOC102602919)
- LOC102577589 (uncharacterized LOC102577589)
- PGSC0003DMG400000605
- LOC102583775 (structural maintenance of chromosomes protein 4)
- LOC102590883 (uncharacterized LOC102590883)
- PGSC0003DMG400021624
- LOC102596937 (serine/threonine-protein kinase Aurora-3-like)
- PGSC0003DMG401015901
- PGSC0003DMG400008437
- LOC102582640 (uncharacterized LOC102582640)
- LOC102602174 (protein JASON)
- PGSC0003DMG402012965
- LOC102590157 (mitotic spindle checkpoint protein MAD2)
- PGSC0003DMG400023774
- LOC102594272 (uncharacterized LOC102594272)
- LOC102587963 (replication protein A 32 kDa subunit B)
- LOC102605086 (kinesin-13A-like)
- LOC102597324 (protein DECREASED SIZE EXCLUSION LIMIT 1)
- LOC102586550 (probable kinetochore protein NUF2)
- LOC102601692 (probable kinetochore protein SPC25)
- PGSC0003DMG400018281
- LOC102596055 (uncharacterized LOC102596055)
- PGSC0003DMG400011195
- PGSC0003DMG400019559
- LOC102601491 (uncharacterized LOC102601491)
- LOC102595702 (flap endonuclease GEN-like 1)
- LOC102602679 (cell division cycle protein 27 homolog B)
- LOC102590057 (replication protein A 32 kDa subunit A)
- PGSC0003DMG400000929
- LOC102604850 (mitotic checkpoint serine/threonine-protein kinase BUB1)
- LOC102588228 (mitotic checkpoint protein BUB3.1)
- LOC102591019 (recQ-mediated genome instability protein 1)
- LOC102600870 (replication protein A 14 kDa subunit B)
- PGSC0003DMG400029108
- PGSC0003DMG400002669
- LOC102593365 (protein POLYCHOME)
- LOC102606092 (condensin-2 complex subunit D3)
- PGSC0003DMG400006815
- LOC102598638 (flap endonuclease GEN-like 2)
- PGSC0003DMG400005912
- PGSC0003DMG400001077
- PGSC0003DMG400018845
- LOC102603395 (uncharacterized LOC102603395)
- PGSC0003DMG400006412
- LOC102580742 (protein CHROMOSOME TRANSMISSION FIDELITY 7-like)
- PGSC0003DMG400023095
- PGSC0003DMG401029032
- LOC102595534 (mitotic-spindle organizing protein 1A-like)
- PGSC0003DMG400031135
- PGSC0003DMG400013306
- PGSC0003DMG400027080
- LOC102584463 (mis18-binding protein 1-like)
- PGSC0003DMG400024579
- LOC102598739 (kinetochore protein NDC80 homolog)
- LOC102581982 (PHD finger protein MALE MEIOCYTE DEATH 1-like)
- LOC102589031 (PHD finger protein MALE MEIOCYTE DEATH 1)
- PGSC0003DMG400006683
- LOC102584807 (kinesin-13A)
- LOC102580074 (mitotic checkpoint protein BUB3.3)
- LOC102579304 (sister chromatid cohesion 1 protein 3)
- LOC102600890 (protein FIZZY-RELATED 3)
- PGSC0003DMG400015213
- LOC102588319 (serine/threonine-protein kinase Aurora-3-like)
- LOC102604513 (DNA-binding protein BIN4)
- PGSC0003DMG400022276
- LOC102589213 (anaphase-promoting complex subunit 10)
- PGSC0003DMG401031076
- LOC102586282 (uncharacterized LOC102586282)
- PGSC0003DMG400024525
- LOC102598969 (DNA-binding protein RHL1)
- LOC102599716 (uncharacterized LOC102599716)
- PGSC0003DMG400018389
- LOC102587501 (uncharacterized LOC102587501)
- PGSC0003DMG400024589
- PGSC0003DMG401026086
- PGSC0003DMG400012503
- LOC102588877 (DNA repair protein RAD51 homolog 3)
- LOC102598991 (protein FIZZY-RELATED 2-like)
- LOC102589752 (replication protein A 70 kDa DNA-binding subunit B)
- PGSC0003DMG400030167
- LOC102580048 (replication protein A 70 kDa DNA-binding subunit A)
- LOC102581377 (nijmegen breakage syndrome 1 protein)
- LOC102581886 (meiotic nuclear division protein 1 homolog)
- LOC102589402 (mitotic spindle checkpoint protein BUBR1)
- LOC102593992 (rho GTPase-activating protein gacN)
- LOC102594438 (protein TPX2-like)
- LOC102598464 (protein FIZZY-RELATED 2-like)
- LOC102588800 (TPR repeat-containing protein ZIP4)
- PGSC0003DMG400000173
- PGSC0003DMG400014341
- LOC102603889 (fidgetin-like protein 1)
- LOC102604185 (DNA repair protein XRCC3 homolog)
- LOC102580190 (condensin-2 complex subunit H2)
- LOC102580347 (cell division cycle 20.2, cofactor of APC complex-like)
- LOC102595889 (uncharacterized LOC102595889)
- LOC102581964 (cell division cycle 20.2, cofactor of APC complex-like)
- LOC102580029 (ubiquitin-conjugating enzyme E2 20-like)
- PGSC0003DMG400012376
- LOC102602712 (cell division cycle 20.2, cofactor of APC complex-like)
- LOC102582210 (protein TPX2-like)
- LOC102602392 (condensin complex subunit 1)
- PGSC0003DMG400003580
- LOC102580645 (anaphase-promoting complex subunit 2)
- LOC102592371 (uncharacterized LOC102592371)
- LOC102599606 (centromere protein X)

Cell cycle organisation > cytokinesis (74):
LOC102577556, LOC102578726, LOC102579160, LOC102579175, LOC102579228, LOC102579249, LOC102579668, LOC102580332, LOC102580450, LOC102580899, LOC102581391, LOC102581424, LOC102582482, LOC102582564, LOC102582662, LOC102583142, LOC102584195, LOC102585178, LOC102585527, LOC102585623, LOC102585719, LOC102586030, LOC102586562, LOC102586640, LOC102587581,
LOC102587798, LOC102588292, LOC102589762, LOC102589897, LOC102590077, LOC102590351, LOC102591082, LOC102591204, LOC102592431, LOC102593105, LOC102593441, LOC102593503, LOC102593817, LOC102595147, LOC102596793, LOC102596812, LOC102597239, LOC102598016, LOC102599360, LOC102600111, LOC102601363, LOC102601510, LOC102601631, LOC102601996, LOC102602618,
LOC102602934, LOC102603109, LOC102603492, LOC102603900, LOC102604088, LOC102604241, LOC102606305, LOC102606356, LOC102606390, PGSC0003DMG400002450, PGSC0003DMG400005651, PGSC0003DMG400006308, PGSC0003DMG400012188, PGSC0003DMG400019972, PGSC0003DMG400021649, PGSC0003DMG400027381, PGSC0003DMG400030058, PGSC0003DMG400030573, PGSC0003DMG400033645, PGSC0003DMG401021929, PGSC0003DMG402015876, PGSC0003DMG403005720, PGSC0003DMG403015876, STPP2AC2B

Cell cycle organisation > organellar DNA replication (18):
- LOC102577544 (DNA-binding protein p24)
- LOC102577630 (Why2 protein)
- LOC102578435 (protein OSB2, chloroplastic-like)
- LOC102581629 (DNA polymerase I B, chloroplastic/mitochondrial-like)
- LOC102583761 (protein OSB1, mitochondrial-like)
- LOC102585921 (DNA repair protein recA homolog 1, chloroplastic)
- LOC102587460 (uncharacterized LOC102587460)
- LOC102591314 (single-stranded DNA-binding protein, mitochondrial)
- LOC102594430 (DNA repair protein recA homolog 3, mitochondrial)
- LOC102601709 (uncharacterized LOC102601709)
- LOC102602812 (regulatory protein RecX)
- LOC102603127 (DNA repair protein RadA homolog)
- PGSC0003DMG400001770
- PGSC0003DMG400004431
- PGSC0003DMG400008143
- PGSC0003DMG400012781
- PGSC0003DMG400025355
- PGSC0003DMG402030493

Cell cycle organisation > organelle division (35):
PGSC0003DMG401008856, LOC102592403, LOC102603504, LOC102585006, PGSC0003DMG402008856, LOC102596510, LOC102580568, LOC102602557, PGSC0003DMG400009098, LOC102605591, PGSC0003DMG400011105, LOC102599821, PGSC0003DMG402000914, LOC102589470, LOC102579754, PGSC0003DMG400026349, LOC102587508, LOC102591324, LOC102596832, LOC102597130, LOC102597268, LOC102598847, LOC102591838, LOC102599508, LOC102586731,
LOC102604841, LOC107060256, PGSC0003DMG400010127, LOC102582193, PGSC0003DMG400022200, PGSC0003DMG401021159, LOC102590199, PGSC0003DMG400010168, PGSC0003DMG401002661, PGSC0003DMG400012428

Cell cycle organisation > germline development (16):
LOC102578335, LOC102580184, LOC102581309, LOC102582693, LOC102583355, LOC102583410, LOC102584038, LOC102590573, LOC102591030, LOC102594875, LOC107058224, PGSC0003DMG400000983, PGSC0003DMG400003995, PGSC0003DMG400003996, PGSC0003DMG400018767, PGSC0003DMG401024894
